MapMan bin: Vesicle trafficking > post-Golgi trafficking > clathrin coated vesicle (CCV) machinery > AP-2 cargo adaptor complex > large subunit alpha (AP2A)
Species: Micromonas commoda
Database: MapMan bin assignment (PLAZA 5.0)
Identifier: 22.3.1.3.1
Parent bin: Vesicle trafficking > post-Golgi trafficking > clathrin coated vesicle (CCV) machinery > AP-2 cargo adaptor complex

Genes assigned to this bin (1):
- MCO16G250
